Secondary metabolism > terpenoids > methylerythritol phosphate pathway > 1-deoxy-d-xylulose 5-phosphate import
Cyanidioschyzon merolae, MapMan bin assignment (Mercator4 X4, Ensembl Plants 39)

Identifier: 9.1.2.1
Parent bin: Secondary metabolism > terpenoids > methylerythritol phosphate pathway
Child terms with annotated genes: Secondary metabolism > terpenoids > methylerythritol phosphate pathway > 1-deoxy-d-xylulose 5-phosphate import > D-xylulose kinase (1)

Secondary metabolism > terpenoids > methylerythritol phosphate pathway > 1-deoxy-d-xylulose 5-phosphate import > D-xylulose kinase (1):
- CYME_CMB053C (probable xylulose kinase)
